D-alanine biosynthesis in Paenibacillus terrae

Class: Amino-acid biosynthesis. Proteins placed by automatic annotation (unreviewed entries).

Sub-pathway: D-alanine from L-alanine
Step 1 of 1: alanine racemase (EC 5.1.1.1). Genes: QD47_03250 (A0A0D7XAG5)
  L-alanine = D-alanine [RHEA:20249]
